Sulfur relay system - Leptidea sinapis (Wood White)
KEGG pathway lsin04122
Organism: Leptidea sinapis (Wood White) (Eukaryotes > Animals > Insects > Lepidoptera)
The steps and any description are KEGG's general ones. This genome's genes are matched to them by orthology.
Class: Genetic Information Processing > Folding, sorting and degradation

Interactions and regulation (reference wiring, genes placed by orthology)
* Key: -> activation, -| inhibition, => induced expression, =| repressed expression, --- binding, -+- dissociation, ..> indirect effect, -/- lost interaction, ... state change.
* Ctu1 -> Ctu2
* Nfs1 -> Uba4
* Urm1 -> Uba4
* Mocs2B --- Uba4

Genes
* Nfs1 (126968943): cysteine desulfurase, mitochondrial [K04487; EC 2.8.1.7]
* Urm1 (126975139): ubiquitin-related modifier 1 [K12161]
* Uba4 (126973261): adenylyltransferase and sulfurtransferase MOCS3 [K11996; EC 2.7.7.80, 2.8.1.11]
* Ctu1 (126970096): cytoplasmic tRNA 2-thiolation protein 1 [K14168; EC 2.7.7.-]
* Ctu2 (126966464): cytoplasmic tRNA 2-thiolation protein 2-A [K14169]
* Mocs2B (126964932): molybdopterin synthase catalytic subunit isoform X1 [K03635; EC 2.8.1.12]
